Tyrosine metabolism - Bacteroides hominis Tbg-22
KEGG pathway bhom00350
Organism: Bacteroides hominis Tbg-22
Derived from the reference map by orthology, which does not show that the pathway is active here.
Only part of this genome's gene assignments is listed here.
Class: Metabolism > Amino acid metabolism

Reactions
- L-Tyrosine <=> 3-(4-Hydroxyphenyl)pyruvate. L-Tyrosine + 2-Oxoglutarate <=> 3-(4-Hydroxyphenyl)pyruvate + L-Glutamate (R00734, EC 2.6.1.9). Catalysed by histidinol-phosphate aminotransferase: hisC (OXB14_016950).
